group3 in Bipolaris sorokiniana (part 2 of 2)
Subsystem of Bipolaris_sorokiniana_COBRApy_compatible (JorgeAEP/JorgeEspejel_MasterThesis), a genome-scale metabolic model of Bipolaris sorokiniana. It holds 264 reactions and 317 genes.

129. dolichyl-diphosphooligosaccharide:protein-L-asparagine oligopolysaccharidotransferase (R04216), EC 2.4.99.18
   Protein asparagine + Dolichyl diphosphooligosaccharide <-> Dolichyl diphosphate + Glycoprotein with the oligosaccharide chain attached by N-glycosyl linkage to protein L-asparagine  (system)
   Genes: XP_007701210.1
   Note: Included by getKEGGModelForOrganism (using HMMs)

130. (S)-3-methyl-2-oxopentanoate:[dihydrolipoyllysine-residue (2-methylpropanoyl)transferase] lipoyllysine 2-oxidoreductase (decarboxylating, acceptor-2-methylpropanoylating) (R04225), EC 1.2.4.4
   (S)-3-Methyl-2-oxopentanoic acid + Enzyme N6-(lipoyl)lysine <-> CO2 + [Dihydrolipoyllysine-residue (2-methylpropanoyl)transferase] S-(2-methylbutanoyl)dihydrolipoyllysine  (system)
   Genes: COCSADRAFT_196046 or COCSADRAFT_142789
   Note: Included by getKEGGModelForOrganism (using HMMs)

131. m7G5'ppp5'X m7GMP phosphohydrolase (R04368), EC 3.6.1.59
   H2O + 7-Methylguanosine 5'-triphospho-5'-oligonucleotide <-> 7-Methylguanosine 5'-phosphate + Oligonucleotide 5'-diphosphate  (system)
   Genes: COCSADRAFT_22003
   Note: Included by getKEGGModelForOrganism (using HMMs)

132. ATP:L-selenomethione S-adenosyltransferase (R04771), EC 2.5.1.6
   H2O + ATP + L-Selenomethionine <-> Orthophosphate + Diphosphate + Se-Adenosylselenomethionine  (system)
   Genes: COCSADRAFT_118440
   Note: Included by getKEGGModelForOrganism (using HMMs)

133. rxn06818 (R04939), EC 2.1.1.-
   Se-Adenosylselenomethionine + R <-> Se-Adenosyl-L-selenohomocysteine + CH3-R  (system)
   Genes: COCSADRAFT_38965
   Note: Included by getKEGGModelForOrganism (using HMMs)

134. rxn03282 (R04805), EC 1.1.1.1
   NAD+ + 3alpha,7alpha,26-Trihydroxy-5beta-cholestane <-> NADH + H+ + 3alpha,7alpha-Dihydroxy-5beta-cholestan-26-al  (system)
   Genes: COCSADRAFT_128373
   Note: Included by getKEGGModelForOrganism (using HMMs)

135. 3alpha,7alpha-dihydroxy-5beta-cholestan-26-al:NAD+ oxidoreductase (R04506), EC 1.2.1.3
   H2O + NAD+ + 3alpha,7alpha-Dihydroxy-5beta-cholestan-26-al <-> NADH + H+ + 3alpha,7alpha-Dihydroxy-5beta-cholestanate  (system)
   Genes: COCSADRAFT_28936 or COCSADRAFT_159481 or COCSADRAFT_183174 or COCSADRAFT_131194 or COCSADRAFT_39894 or COCSADRAFT_126205 or COCSADRAFT_106262 or COCSADRAFT_151909 or COCSADRAFT_351678
   Note: Included by getKEGGModelForOrganism (using HMMs)

136. 3alpha,7alpha-dihydroxy-5beta-cholestanate:CoA ligase (AMP-forming) (R04507), EC 6.2.1.7, 6.2.1.28
   ATP + CoA + 3alpha,7alpha-Dihydroxy-5beta-cholestanate <-> Diphosphate + AMP + 3alpha,7alpha-Dihydroxy-5beta-cholestanoyl-CoA  (system)
   Genes: COCSADRAFT_114112 or COCSADRAFT_129745 or COCSADRAFT_130829
   Note: Included by getKEGGModelForOrganism (using HMMs)

137. (1R,2S)-1-hydroxybutane-1,2,4-tricarboxylate:NAD+ oxidoreductase (decarboxylating) (R04862), EC 1.1.1.87, 1.1.1.286
   NAD+ + Homoisocitrate -> NADH + H+ + Oxaloglutarate  (system)
   Genes: COCSADRAFT_35926
   Note: Included by getKEGGModelForOrganism (using HMMs)

138. (1R,2S)-1-hydroxybutane-1,2,4-tricarboxylate:NAD+ oxidoreductase (decarboxylating) (R01936), EC 1.1.1.87, 1.1.1.286
   Oxaloglutarate -> CO2 + 2-Oxoadipate  (system)
   Genes: COCSADRAFT_35926
   Note: Included by getKEGGModelForOrganism (using HMMs)

139. 2-oxoadipate:[dihydrolipoyllysine-residue succinyltransferase]-lipoyllysine 2-oxidoreductase (decarboxylating) (R01940), EC 1.2.4.-
   2-Oxoadipate + Enzyme N6-(lipoyl)lysine <-> CO2 + [Dihydrolipoyllysine-residue succinyltransferase] S-glutaryldihydrolipoyllysine  (system)
   Genes: COCSADRAFT_178113
   Note: Included by getKEGGModelForOrganism (using HMMs)

140. ATP:adenylylsulfate 3'-phosphotransferase (R04928), EC 2.7.1.25
   ATP + Adenylyl selenate <-> ADP + 3'-Phosphoadenylyl selenate  (system)
   Genes: COCSADRAFT_39180
   Note: Included by getKEGGModelForOrganism (using HMMs)

141. cyanoglycoside glucohydrolase (R04949), EC 3.2.1.21
   H2O + Cyanoglycoside <-> D-Glucose + Cyanohydrin  (system)
   Genes: XP_007704531.1 or XP_007700786.1 or XP_007699114.1 or XP_007694633.1 or XP_007703252.1 or XP_007703594.1 or XP_007698553.1 or XP_007702360.1 or XP_007696483.1 or XP_007702036.1 or XP_007705650.1
   Note: Included by getKEGGModelForOrganism (using HMMs)

142. alpha-D-Glucoside glucohydrolase (R06087), EC 3.2.1.20, 3.2.1.48
   H2O + Sucrose (G00370) <-> D-Glucose + D-Fructose  (system)
   Genes: XP_007702214.1 or XP_007694928.1 or XP_007695793.1 or XP_007704585.1 or XP_007699132.1
   Note: Included by getKEGGModelForOrganism (using HMMs)

143. alpha-D-Glucoside glucohydrolase (R06091), EC 3.2.1.22
   H2O + Melibiose (G01275) <-> D-Glucose + D-Galactose  (system)
   Genes: XP_007700949.1 or XP_007697049.1 or XP_007700192.1
   Note: Included by getKEGGModelForOrganism (using HMMs)

144. alpha,alpha-Trehalose-6-phosphate phosphoglucohydrolase (R06113), EC 3.2.1.93, 3.2.1.122
   H2O + Trehalose 6-phosphate <-> D-Glucose + D-Glucose 6-phosphate  (system)
   Genes: XP_007694928.1
   Note: Included by getKEGGModelForOrganism (using HMMs)

145. Lactose galactohydrolase (R06114), EC 3.2.1.23, 3.2.1.108
   H2O + Lactose (G10504) <-> D-Glucose + beta-D-Galactose  (system)
   Genes: XP_007704531.1 or XP_007702082.1
   Note: Included by getKEGGModelForOrganism (using HMMs)

146. sucrose:sucrose 1F-beta-D-fructosyltransferase (R06135), EC 2.4.1.99
   2 Sucrose (G00370) <-> D-Glucose + 1-Kestose  (system)
   Genes: XP_007703996.1
   Note: Included by getKEGGModelForOrganism (using HMMs)

147. oleuropein 2-beta-D-glucohydrolase (R11942), EC 3.2.1.206
   H2O + Oleuropein <-> D-Glucose + Oleuropein aglycone  (system)
   Genes: XP_007704531.1
   Note: Included by getKEGGModelForOrganism (using HMMs)

148. D-glucose-6-phosphate:NADP+ 1-oxidoreductase (R00835), EC 1.1.1.49, 1.1.1.363
   NADP+ + D-Glucose 6-phosphate <-> NADPH + H+ + D-Glucono-1,5-lactone 6-phosphate  (system)
   Genes: COCSADRAFT_34503
   Note: Included by getKEGGModelForOrganism (using HMMs)

149. ADP-alpha-D-glucose:D-glucose-6-phosphate 1-alpha-D-glucosyltransferase (configuration-retaining) (R11783), EC 2.4.1.347
   D-Glucose 6-phosphate + ADP-glucose <-> ADP + alpha,alpha'-Trehalose 6-phosphate  (system)
   Genes: XP_007700760.1
   Note: Included by getKEGGModelForOrganism (using HMMs)

150. Gal-beta1->3GalNAc-beta1->4Gal-beta1->4Glc-beta1->1'Cer (R05994), EC 3.2.1.23
   H2O + Asialo-GM1 <-> D-Galactose + GA2 (G00123)  (system)
   Genes: XP_007699052.1 or XP_007700086.1 or XP_007702833.1
   Note: Included by getKEGGModelForOrganism (using HMMs)

151. R06094, EC 3.2.1.22
   H2O + Galabiosylceramide <-> D-Galactose + Galactosylceramide (G11121)  (system)
   Genes: XP_007700949.1 or XP_007697049.1 or XP_007700192.1
   Note: Included by getKEGGModelForOrganism (using HMMs)

152. beta-D-Galactosyl-1,4-beta-D-glucosylceramide (R06001), EC 3.2.1.52
   H2O + GA2 (G00123) <-> N-Acetyl-D-galactosamine + Lactosylceramide (G00092)  (system)
   Genes: XP_007695599.1 or XP_007700591.1
   Note: Included by getKEGGModelForOrganism (using HMMs)

153. 3-octaprenyl-4-hydroxybenzoate carboxy-lyase (R04986), EC 4.1.1.98
   3-Octaprenyl-4-hydroxybenzoate <-> CO2 + 2-Octaprenylphenol  (system)
   Genes: COCSADRAFT_199437
   Note: Included by getKEGGModelForOrganism (using HMMs)

154. rxn03874 (R05595), EC 4.2.1.17
   H2O + Crotonoyl-CoA <-> 3-Hydroxybutanoyl-CoA  (system)
   Genes: COCSADRAFT_149660 or COCSADRAFT_149743 or COCSADRAFT_124853
   Note: Included by getKEGGModelForOrganism (using HMMs)

155. (S)-3-hydroxybutanoyl-CoA:NADP+ oxidoreductase (R05576), EC 1.1.1.157
   NADP+ + 3-Hydroxybutanoyl-CoA <-> NADPH + H+ + Acetoacetyl-CoA  (system)
   Genes: COCSADRAFT_149660
   Note: Included by getKEGGModelForOrganism (using HMMs)

156. L-isoleucine:acetoacetyl-CoA ligase (tenuazonic acid-forming) (R11723), EC 6.3.2.50
   ATP + Acetoacetyl-CoA + L-Isoleucine <-> CoA + Diphosphate + AMP + Tenuazonic acid  (system)
   Genes: COCSADRAFT_358216 or COCSADRAFT_354229 or COCSADRAFT_185890
   Note: Included by getKEGGModelForOrganism (using HMMs)

157. all-trans-hexaprenyl diphosphate:4-hydroxybenzoate hexaprenyltransferase (R05616), EC 2.5.1.39
   4-Hydroxybenzoate + all-trans-Hexaprenyl diphosphate <-> Diphosphate + 3-Hexaprenyl-4-hydroxybenzoate  (system)
   Genes: COCSADRAFT_38587
   Note: Included by getKEGGModelForOrganism (using HMMs)

158. rxn04679 (R06865), EC 1.14.13.-
   Oxygen + 3-Hexaprenyl-4-hydroxybenzoate <-> H2O + 3-Hexaprenyl-4,5-dihydroxybenzoate  (system)
   Genes: COCSADRAFT_37897
   Note: Included by getKEGGModelForOrganism (using HMMs)

159. quinine,[reduced NADPH---hemoprotein reductase]:oxygen oxidoreductase (R05727), EC 1.14.14.55
   Oxygen + [Reduced NADPH---hemoprotein reductase] + Quinine <-> H2O + [Oxidized NADPH---hemoprotein reductase] + 3-Hydroxyquinine  (system)
   Genes: COCSADRAFT_99931 or COCSADRAFT_37040 or COCSADRAFT_176329 or COCSADRAFT_135263 or COCSADRAFT_21313
   Note: Included by getKEGGModelForOrganism (using HMMs)

160. 4-hydroxyphenylacetonitrile,[reduced NADPH-hemoprotein reductase]:oxygen oxidoreductase (R02708), EC 1.14.14.37
   Oxygen + [Reduced NADPH---hemoprotein reductase] + 4-Hydroxyphenylacetonitrile <-> H2O + [Oxidized NADPH---hemoprotein reductase] + (S)-4-Hydroxymandelonitrile  (system)
   Genes: COCSADRAFT_90707 or COCSADRAFT_144700 or COCSADRAFT_241315
   Note: Included by getKEGGModelForOrganism (using HMMs)

161. isoflavone,[reduced NADPH---hemoprotein reductase]:oxygen oxidoreductase (2'-hydroxylating) (R07371), EC 1.14.14.90
   Oxygen + Isoflavone + [Reduced NADPH---hemoprotein reductase] <-> H2O + 2'-Hydroxyisoflavone + [Oxidized NADPH---hemoprotein reductase]  (system)
   Genes: COCSADRAFT_90707 or COCSADRAFT_144700 or COCSADRAFT_81362 or COCSADRAFT_241315 or COCSADRAFT_170769 or COCSADRAFT_38535 or COCSADRAFT_27267
   Note: Included by getKEGGModelForOrganism (using HMMs)

162. L-phenylalanine,NADPH:oxygen oxidoreductase (N-hydroxylating, decarboxylating) (R08652), EC 1.14.14.40
   2 Oxygen + L-Phenylalanine + 2 [Reduced NADPH---hemoprotein reductase] <-> 3 H2O + CO2 + 2 [Oxidized NADPH---hemoprotein reductase] + (Z)-Phenylacetaldehyde oxime  (system)
   Genes: COCSADRAFT_90707 or COCSADRAFT_144700 or COCSADRAFT_81362 or COCSADRAFT_241315 or COCSADRAFT_348415
   Note: Included by getKEGGModelForOrganism (using HMMs)

163. beta-amyrin,[reduced NADPH---hemoprotein reductase]:oxygen oxidoreductase (hydroxylating) (R09815), EC 1.14.14.152
   Oxygen + [Reduced NADPH---hemoprotein reductase] + beta-Amyrin <-> H2O + [Oxidized NADPH---hemoprotein reductase] + 11alpha-Hydroxy-beta-amyrin  (system)
   Genes: COCSADRAFT_37040
   Note: Included by getKEGGModelForOrganism (using HMMs)

164. 11alpha-hydroxy-beta-amyrin,[reduced NADPH---hemoprotein reductase]:oxygen 11-oxidoreductase (R09816), EC 1.14.14.152
   Oxygen + [Reduced NADPH---hemoprotein reductase] + 11alpha-Hydroxy-beta-amyrin <-> 2 H2O + [Oxidized NADPH---hemoprotein reductase] + 11-Oxo-beta-amyrin  (system)
   Genes: COCSADRAFT_37040
   Note: Included by getKEGGModelForOrganism (using HMMs)

165. beta-amyrin,[reduced NADPH---hemoprotein reductase]:oxygen oxidoreductase (hydroxylating) (R09817), EC 1.14.14.152
   2 Oxygen + 2 [Reduced NADPH---hemoprotein reductase] + beta-Amyrin <-> 3 H2O + 2 [Oxidized NADPH---hemoprotein reductase] + 11-Oxo-beta-amyrin  (system)
   Genes: COCSADRAFT_37040
   Note: Included by getKEGGModelForOrganism (using HMMs)

166. ent-kaur-16-ene,[reduced NADPH---hemoprotein reductase]:oxygen oxidoreductase (hydroxylating) (R10066), EC 1.14.14.86
   3 Oxygen + 3 [Reduced NADPH---hemoprotein reductase] + ent-Kaurene <-> 4 H2O + 3 [Oxidized NADPH---hemoprotein reductase] + Kaur-16-en-18-oic acid  (system)
   Genes: COCSADRAFT_144700 or COCSADRAFT_185928
   Note: Included by getKEGGModelForOrganism (using HMMs)

167. ent-kaur-16-en-19-oate,[reduced NADPH---hemoprotein reductase]:oxygen oxidoreductase (hydroxylating) (R10067), EC 1.14.14.107
   3 Oxygen + 3 [Reduced NADPH---hemoprotein reductase] + Kaur-16-en-18-oic acid <-> 4 H2O + 3 [Oxidized NADPH---hemoprotein reductase] + Gibberellin A12  (system)
   Genes: COCSADRAFT_37040
   Note: Included by getKEGGModelForOrganism (using HMMs)

168. (-)-vetispiradiene,[reduced NADPH---hemoprotein reductase]:oxygen 2alpha-oxidoreductase (R10073), EC 1.14.14.151
   2 Oxygen + 2 [Reduced NADPH---hemoprotein reductase] + Vetispiradiene <-> 3 H2O + 2 [Oxidized NADPH---hemoprotein reductase] + Solavetivone  (system)
   Genes: COCSADRAFT_90707 or COCSADRAFT_144700 or COCSADRAFT_241315
   Note: Included by getKEGGModelForOrganism (using HMMs)

169. (+)-pinoresinol,[reduced NADPH-hemoprotein reductase]:oxygen oxidoreductase (cyclizing) (R12153), EC 1.14.19.74
   Oxygen + [Reduced NADPH---hemoprotein reductase] + (+)-Pinoresinol <-> 2 H2O + [Oxidized NADPH---hemoprotein reductase] + (+)-Piperitol  (system)
   Genes: COCSADRAFT_90707 or COCSADRAFT_81362 or COCSADRAFT_241315 or COCSADRAFT_76274 or COCSADRAFT_27267
   Note: Included by getKEGGModelForOrganism (using HMMs)

170. (+)-piperitol,[reduced NADPH-hemoprotein reductase]:oxygen oxidoreductase (cyclizing) (R12154), EC 1.14.19.74
   Oxygen + [Reduced NADPH---hemoprotein reductase] + (+)-Piperitol <-> 2 H2O + [Oxidized NADPH---hemoprotein reductase] + Sesamin  (system)
   Genes: COCSADRAFT_90707 or COCSADRAFT_81362 or COCSADRAFT_241315 or COCSADRAFT_76274 or COCSADRAFT_27267
   Note: Included by getKEGGModelForOrganism (using HMMs)

171. squalene synthase (R06223), EC 2.5.1.21
   NADPH + H+ + 2 trans,trans-Farnesyl diphosphate <-> NADP+ + 2 Diphosphate + Squalene  (system)
   Genes: COCSADRAFT_35564
   Note: Included by getKEGGModelForOrganism (using HMMs)

172. UDPglucose:N-acylsphingosine D-glucosyltransferase (R06275), EC 2.4.1.80
   N-Acylsphingosine + UDP-D-glucose <-> Glucosylceramide (G10238) + UDP (G10619)  (system)
   Genes: XP_007697025.1
   Note: Included by getKEGGModelForOrganism (using HMMs)

173. UDPgalactose:myo-inositol 1-alpha-D-galactosyltransferase (R06214), EC 2.4.1.123
   myo-Inositol + UDP-D-galactose <-> Galactinol + UDP (G10619)  (system)
   Genes: XP_007703803.1 or XP_007701508.1 or XP_007696590.1
   Note: Included by getKEGGModelForOrganism (using HMMs)

174. 1-alpha-D-galactosyl-myo-inositol:raffinose galactosyltransferase (R06042), EC 2.4.1.67
   Raffinose (G00249) + Galactinol <-> myo-Inositol + Stachyose (G00278)  (system)
   Genes: XP_007698563.1
   Note: Included by getKEGGModelForOrganism (using HMMs)

175. 1-alpha-D-Galactosyl-myo-inositol:sucrose (R06071), EC 2.4.1.82
   Sucrose (G00370) + Galactinol <-> myo-Inositol + Raffinose (G00249)  (system)
   Genes: XP_007698563.1
   Note: Included by getKEGGModelForOrganism (using HMMs)

176. (5Z,8Z,11Z,14Z,17Z)-icosapentaenoate Delta8,11-Delta7,9-isomerase (trans-double-bond-forming) (R06502), EC 5.3.3.13
   (5Z,8Z,11Z,14Z,17Z)-Icosapentaenoic acid <-> (5Z,7E,9E,14Z,17Z)-Icosapentaenoate  (system)
   Genes: COCSADRAFT_37040
   Note: Included by getKEGGModelForOrganism (using HMMs)

177. rxn04472 (R06622), EC 1.14.13.22
   NADPH + Oxygen + H+ + 2-Hydroxycyclohexan-1-one <-> H2O + NADP+ + 1-Oxa-2-oxo-3-hydroxycycloheptane  (system)
   Genes: COCSADRAFT_149170 or COCSADRAFT_161436
   Note: Included by getKEGGModelForOrganism (using HMMs)

178. 1-phosphatidyl-1D-myo-inositol 3,4-bisphosphate 3-phosphohydrolase (R06875), EC 3.1.3.64
   H2O + 1-Phosphatidyl-1D-myo-inositol 3,4-bisphosphate -> Orthophosphate + 1-Phosphatidyl-1D-myo-inositol 4-phosphate  (system)
   Genes: COCSADRAFT_98941
   Note: Included by getKEGGModelForOrganism (using HMMs)

179. 1-phosphatidyl-1D-myo-inositol-4-phosphate inositolbisphosphohydrolase (R10952), EC 3.1.4.11
   H2O + 1-Phosphatidyl-1D-myo-inositol 4-phosphate -> 1,2-Diacyl-sn-glycerol + 1D-myo-Inositol 1,4-bisphosphate  (system)
   Genes: COCSADRAFT_262210
   Note: Included by getKEGGModelForOrganism (using HMMs)

180. solanesyl-diphosphate:4-hydroxybenzoate nonaprenyltransferase (R07273), EC 2.5.1.39
   4-Hydroxybenzoate + all-trans-Nonaprenyl diphosphate <-> Diphosphate + 3-Nonaprenyl-4-hydroxybenzoate  (system)
   Genes: COCSADRAFT_38587
   Note: Included by getKEGGModelForOrganism (using HMMs)

181. (2R,3R)-flavan-3-ol:NAD+ 3,4-oxidoreductase (R07351), EC 1.3.1.77
   2 NAD+ + (2R,3R)-Flavan-3-ol <-> 2 NADH + H+ + Anthocyanidin with a 3-hydroxy group  (system)
   Genes: COCSADRAFT_97874
   Note: Included by getKEGGModelForOrganism (using HMMs)

182. (2R,3R)-flavan-3-ol:NADP+ 3,4-oxidoreductase (R07352), EC 1.3.1.77
   2 NADP+ + (2R,3R)-Flavan-3-ol <-> 2 NADPH + H+ + Anthocyanidin with a 3-hydroxy group  (system)
   Genes: COCSADRAFT_97874
   Note: Included by getKEGGModelForOrganism (using HMMs)

183. octanoyl-[acp]:protein N6-octanoyltransferase (R07766), EC 2.3.1.181
   Octanoyl-[acp] + [Lipoyl-carrier protein]-L-lysine <-> Acyl-carrier protein + [Protein]-N6-(octanoyl)-L-lysine  (system)
   Genes: COCSADRAFT_35636
   Note: Included by getKEGGModelForOrganism (using HMMs)

184. lipoyl-[acp]:protein N6-lipoyltransferase (R07769), EC 2.3.1.181
   Lipoyl-[acp] + [Lipoyl-carrier protein]-L-lysine <-> Acyl-carrier protein + Protein N6-(lipoyl)lysine  (system)
   Genes: COCSADRAFT_35636
   Note: Included by getKEGGModelForOrganism (using HMMs)

185. acyl-ACP:sn-glycerol-3-phosphate 1-O-acyltransferase (R09380), EC 2.3.1.15
   sn-Glycerol 3-phosphate + Acyl-[acyl-carrier protein] <-> Acyl-carrier protein + 1-Acyl-sn-glycerol 3-phosphate  (system)
   Genes: COCSADRAFT_155694 or COCSADRAFT_80294
   Note: Included by getKEGGModelForOrganism (using HMMs)

186. acyl-ACP:1-acyl-sn-glycerol-3-phosphate 2-O-acyltransferase (R09381), EC 2.3.1.51
   Acyl-[acyl-carrier protein] + 1-Acyl-sn-glycerol 3-phosphate <-> Acyl-carrier protein + Phosphatidate  (system)
   Genes: COCSADRAFT_190892 or COCSADRAFT_84029 or COCSADRAFT_34293 or COCSADRAFT_188292 or COCSADRAFT_93753
   Note: Included by getKEGGModelForOrganism (using HMMs)

187. rxn07585 (R07771), EC 6.3.1.20
   Lipoyl-AMP + [Lipoyl-carrier protein]-L-lysine <-> AMP + Protein N6-(lipoyl)lysine  (system)
   Genes: COCSADRAFT_201285
   Note: Included by getKEGGModelForOrganism (using HMMs)

188. [lipoyl-carrier protein]-L-lysine:lipoate ligase (AMP-forming) (R11143), EC 6.3.1.20
   ATP + [Lipoyl-carrier protein]-L-lysine + (R)-Lipoate <-> Diphosphate + AMP + Protein N6-(lipoyl)lysine  (system)
   Genes: COCSADRAFT_201285
   Note: Included by getKEGGModelForOrganism (using HMMs)

189. CTP,CTP,ATP:tRNA cytidylyl,cytidylyl,adenylyltransferase (R09382), EC 2.7.7.72
   ATP + 2 CTP + tRNA precursor <-> 3 Diphosphate + tRNA with a 3' CCA end  (system)
   Genes: COCSADRAFT_77623
   Note: Included by getKEGGModelForOrganism (using HMMs)

190. ATP:tRNA adenylyltransferase (R09386), EC 2.7.7.72
   ATP + tRNA with a 3' CC end <-> Diphosphate + tRNA with a 3' CCA end  (system)
   Genes: COCSADRAFT_77623
   Note: Included by getKEGGModelForOrganism (using HMMs)

191. CTP:tRNA cytidylyltransferase (R09383), EC 2.7.7.72
   CTP + tRNA precursor <-> Diphosphate + tRNA with a 3' cytidine  (system)
   Genes: COCSADRAFT_77623
   Note: Included by getKEGGModelForOrganism (using HMMs)

192. CTP:tRNA cytidylyltransferase (R09384), EC 2.7.7.72
   CTP + tRNA with a 3' cytidine <-> Diphosphate + tRNA with a 3' CC end  (system)
   Genes: COCSADRAFT_77623
   Note: Included by getKEGGModelForOrganism (using HMMs)

193. ubiquinol:oxygen oxidoreductase (non-electrogenic) (R09504), EC 1.10.3.11
   Oxygen + 2 Ubiquinol <-> 2 H2O + 2 Ubiquinone  (system)
   Genes: COCSADRAFT_188646
   Note: Included by getKEGGModelForOrganism (using HMMs)

194. L-lysine:[tRNA(Ile2)]-cytidine34 ligase (AMP-forming) (R09597), EC 6.3.4.19
   ATP + L-Lysine + [tRNA(Ile2)]-cytidine34 <-> H2O + Diphosphate + AMP + [tRNA(Ile2)]-lysidine34  (system)
   Genes: COCSADRAFT_183412
   Note: Included by getKEGGModelForOrganism (using HMMs)

195. all-trans-8'-apo-beta-carotenal:oxygen 15,15'-oxidoreductase (bond-cleaving) (R09601), EC 1.13.11.75
   Oxygen + all-trans-8'-Apo-beta-carotenal <-> Retinal + (2E,4E,6E)-2,6-Dimethylocta-2,4,6-trienedial  (system)
   Genes: COCSADRAFT_41638 or COCSADRAFT_153118
   Note: Included by getKEGGModelForOrganism (using HMMs)

196. UDP-N-acetyl-D-glucosamine:protein-O-beta-N-acetyl-D-glucosaminyl transferase (R09676), EC 2.4.1.255
   UDP-N-acetyl-alpha-D-glucosamine + [Protein]-L-serine <-> UDP + [Protein]-3-O-(N-acetyl-D-glucosaminyl)-L-serine  (system)
   Genes: XP_007701631.1
   Note: Included by getKEGGModelForOrganism (using HMMs)

197. (3R)-3-hydroxyacyl-CoA hydro-lyase (R09698), EC 4.2.1.119
   (3R)-3-Hydroxyacyl-CoA <-> H2O + trans-2,3-Dehydroacyl-CoA  (system)
   Genes: COCSADRAFT_180729 or COCSADRAFT_39536
   Note: Included by getKEGGModelForOrganism (using HMMs)

198. very-long-chain acyl-CoA:NADP+ oxidoreductase (R09449), EC 1.3.1.93
   NADPH + H+ + trans-2,3-Dehydroacyl-CoA <-> NADP+ + Long-chain acyl-CoA  (system)
   Genes: COCSADRAFT_104969
   Note: Included by getKEGGModelForOrganism (using HMMs)

199. L-gulono-1,4-lactone:oxygen 3-oxidoreductase (R10053), EC 1.1.3.8
   Oxygen + L-Gulono-1,4-lactone -> Hydrogen peroxide + Ascorbate  (system)
   Genes: COCSADRAFT_41756
   Note: Included by getKEGGModelForOrganism (using HMMs)

200. 4,4-dimethyl-5alpha-cholest-7-en-3beta-ol,ferrocytochrome-b5:oxygen oxidoreductase (hydroxylating) (R10057), EC 1.14.18.9
   3 Oxygen + 6 H+ + 6 Ferrocytochrome b5 + 4,4-Dimethyl-5alpha-cholest-7-en-3beta-ol <-> 4 H2O + 6 Ferricytochrome b5 + 3beta-Hydroxy-4beta-methyl-5alpha-cholest-7-ene-4alpha-carboxylate  (system)
   Genes: COCSADRAFT_163448
   Note: Included by getKEGGModelForOrganism (using HMMs)

201. palmitoleoyl-CoA,ferrocytochrome b5:oxygen oxidoreductase (12,13 cis-dehydrogenating) (R11044), EC 1.14.19.6
   Oxygen + 2 H+ + 2 Ferrocytochrome b5 + Palmitoleoyl-CoA <-> 2 H2O + 2 Ferricytochrome b5 + (9Z,12Z)-Hexadeca-9,12-dienoyl-CoA  (system)
   Genes: COCSADRAFT_255949
   Note: Included by getKEGGModelForOrganism (using HMMs)

202. alpha-linolenoyl-[glycerolipid],ferrocytochrome b5:oxygen oxidoreductase (6,7-cis-dehydrogenating) (R13058), EC 1.14.19.47
   Oxygen + 2 H+ + 2 Ferrocytochrome b5 + alpha-Linolenoyl-[glycerolipid] <-> 2 H2O + 2 Ferricytochrome b5 + Stearidonoyl-[glycerolipid]  (system)
   Genes: COCSADRAFT_175963 or COCSADRAFT_35049
   Note: Included by getKEGGModelForOrganism (using HMMs)

203. linoleoyl-[glycerolipid],ferrocytochrome b5:oxygen oxidoreductase (6,7-cis-dehydrogenating) (R13059), EC 1.14.19.47
   Oxygen + 2 H+ + 2 Ferrocytochrome b5 + Linoleoyl-[glycerolipid] <-> 2 H2O + 2 Ferricytochrome b5 + gamma-Linolenoyl-[glycerolipid]  (system)
   Genes: COCSADRAFT_175963 or COCSADRAFT_35049
   Note: Included by getKEGGModelForOrganism (using HMMs)

204. ATP:1D-myo-inositol-1,4,5-trisphosphate 3,6-phosphotransferase (R10065), EC 2.7.1.151
   2 ATP + D-myo-Inositol 1,4,5-trisphosphate <-> 2 ADP + 1D-myo-Inositol 1,3,4,5,6-pentakisphosphate  (system)
   Genes: COCSADRAFT_211699 or COCSADRAFT_123209
   Note: Included by getKEGGModelForOrganism (using HMMs)

205. glutaryl-CoA:electron-transfer flavoprotein 2,3-oxidoreductase (R10074), EC 1.3.8.6
   Glutaryl-CoA + Electron-transferring flavoprotein <-> Glutaconyl-1-CoA + Reduced electron-transferring flavoprotein  (system)
   Genes: COCSADRAFT_188979
   Note: Included by getKEGGModelForOrganism (using HMMs)

206. carbamate hydro-lyase; (R10079), EC 4.2.1.104
   H+ + HCO3- + Cyanate <-> 2 CO2 + Ammonia  (system)
   Genes: COCSADRAFT_150416
   Note: Included by getKEGGModelForOrganism (using HMMs)

207. (2R,3S)-3-isopropylmalate hydro-lyase (2-isopropylmaleate-forming) (R10170), EC 4.2.1.33
   alpha-Isopropylmalate -> (2R,3S)-3-Isopropylmalate  (system)
   Genes: COCSADRAFT_36104
   Note: Included by getKEGGModelForOrganism (using HMMs)

208. (2R,3S)-3-isopropylmalate:NAD+ oxidoreductase (R10052), EC 1.1.1.85
   NAD+ + (2R,3S)-3-Isopropylmalate -> NADH + CO2 + H+ + 4-Methyl-2-oxopentanoate  (system)
   Genes: COCSADRAFT_41805
   Note: Included by getKEGGModelForOrganism (using HMMs)

209. 4-methyl-2-oxopentanoate:NAD+ oxidoreductase (CoA-mehtylpropanoylating) (R01651), EC 1.2.1.25
   NAD+ + CoA + 4-Methyl-2-oxopentanoate -> NADH + CO2 + H+ + 3-Methylbutanoyl-CoA  (system)
   Genes: COCSADRAFT_196046 or COCSADRAFT_142789 or COCSADRAFT_197988 or COCSADRAFT_95933
   Note: Included by getKEGGModelForOrganism (using HMMs)

210. 4-methyl-2-oxopentanoate:[dihydrolipoyllysine-residue (2-methylpropanoyl)transferase] lipoyllysine 2-oxidoreductase (decarboxylating, acceptor-2-methylpropanoylating) (R01702), EC 1.2.4.4
   4-Methyl-2-oxopentanoate + Enzyme N6-(lipoyl)lysine <-> CO2 + [Dihydrolipoyllysine-residue (2-methylpropanoyl)transferase] S-(3-methylbutanoyl)dihydrolipoyllysine  (system)
   Genes: COCSADRAFT_196046 or COCSADRAFT_142789
   Note: Included by getKEGGModelForOrganism (using HMMs)

211. tRNA(Ala)-adenine37 aminohydrolase (R10231), EC 3.5.4.34
   H2O + tRNA(Ala) adenine <-> Ammonia + tRNA(Ala) hypoxanthine  (system)
   Genes: COCSADRAFT_98683
   Note: Included by getKEGGModelForOrganism (using HMMs)

212. S-adenosyl-L-methionine:L-histidine-[translation elongation factor 2] 2-[(3S)-3-amino-3-carboxypropyl]transferase (R10455), EC 2.5.1.108
   S-Adenosyl-L-methionine + L-Histidine-[translation elongation factor 2] <-> 5'-Methylthioadenosine + Peptide 2-(3-carboxy-3-aminopropyl)-L-histidine  (system)
   Genes: COCSADRAFT_160372
   Note: Included by getKEGGModelForOrganism (using HMMs)

213. ATP:L-threonyl,bicarbonate adenylyltransferase (R10463), EC 2.7.7.87
   ATP + H+ + L-Threonine + HCO3- <-> H2O + Diphosphate + L-Threonylcarbamoyladenylate  (system)
   Genes: COCSADRAFT_112971
   Note: Included by getKEGGModelForOrganism (using HMMs)

214. L-threonylcarbamoyladenylate:adenine in tRNA N6-L-threonylcarbamoyltransferase (R10648), EC 2.3.1.234
   tRNA adenine + L-Threonylcarbamoyladenylate <-> AMP + N6-L-Threonylcarbamoyladenine in tRNA  (system)
   Genes: COCSADRAFT_83243
   Note: Included by getKEGGModelForOrganism (using HMMs)

215. all-trans-pentaprenyl-diphosphate diphosphate-lyase (cyclizing, ophiobolin-F-forming) (R10762), EC 4.2.3.145
   H2O + all-trans-Pentaprenyl diphosphate <-> Diphosphate + Ophiobolin F  (system)
   Genes: COCSADRAFT_130354
   Note: Included by getKEGGModelForOrganism (using HMMs)

216. 5'-triphospho-[mRNA] phosphohydrolase (R10814), EC 3.6.1.-
   H2O + 5'-Triphospho-[mRNA] <-> Orthophosphate + (5')ppPur-mRNA  (system)
   Genes: COCSADRAFT_327773 or COCSADRAFT_35815
   Note: Included by getKEGGModelForOrganism (using HMMs)

217. GTP:mRNA guanylyltransferase (R03828), EC 2.7.7.50
   GTP + (5')ppPur-mRNA <-> Diphosphate + G(5')pppPur-mRNA  (system)
   Genes: COCSADRAFT_327773
   Note: Included by getKEGGModelForOrganism (using HMMs)

218. 4-O-beta-D-glucopyranosyl-D-gluconate:phosphate alpha-D-glucosyltransferase (R10832), EC 2.4.1.321
   Orthophosphate + Cellobionate <-> D-Glucose 1-phosphate + D-Gluconic acid  (system)
   Genes: XP_007701996.1
   Note: Included by getKEGGModelForOrganism (using HMMs)

219. L-allo-threonine:NADP+ 3-oxidoreductase (decarboxylating) (R10852), EC 1.1.1.381
   NADP+ + L-Allothreonine <-> NADPH + CO2 + H+ + Aminoacetone  (system)
   Genes: COCSADRAFT_155785
   Note: Included by getKEGGModelForOrganism (using HMMs)

220. ATP:HCO3- phosphotransferase (R10948), EC 6.3.5.5
   ATP + HCO3- <-> ADP + Carboxyphosphate  (system)
   Genes: COCSADRAFT_78202 or COCSADRAFT_37906 or XP_007700786.1
   Note: Included by getKEGGModelForOrganism (using HMMs)

221. R10949, EC 6.3.5.5
   Ammonia + Carboxyphosphate <-> Orthophosphate + Carbamate  (system)
   Genes: COCSADRAFT_78202 or COCSADRAFT_37906 or XP_007700786.1
   Note: Included by getKEGGModelForOrganism (using HMMs)

222. ATP:1-phosphatidyl-1D-myo-inositol 5-phosphotransferase (R10951), EC 2.7.1.150
   ATP + 1-Phosphatidyl-D-myo-inositol -> ADP + 1-Phosphatidyl-1D-myo-inositol 5-phosphate  (system)
   Genes: COCSADRAFT_35616
   Note: Included by getKEGGModelForOrganism (using HMMs)

223. ATP:1D-myo-inositol-1,3,4,5-tetrakisphosphate 6-phosphotransferase (R10953), EC 2.7.1.151
   ATP + 1D-myo-Inositol 1,3,4,5-tetrakisphosphate -> ADP + 1D-myo-Inositol 1,3,4,5,6-pentakisphosphate  (system)
   Genes: COCSADRAFT_211699 or COCSADRAFT_123209
   Note: Included by getKEGGModelForOrganism (using HMMs)

224. NADH phosphohydrolase (R11104), EC 3.6.1.22
   H2O + NADH <-> AMP + NMNH  (system)
   Genes: COCSADRAFT_81690
   Note: Included by getKEGGModelForOrganism (using HMMs)

225. 5beta-cholestane-3alpha,7alpha,12alpha-triol,adrenodoxin:oxygen oxidoreductase (26-hydroxylating) (R11142), EC 1.14.15.15
   3 Oxygen + 6 H+ + 6 Reduced adrenal ferredoxin + 3alpha,7alpha,12alpha-Trihydroxy-5beta-cholestane <-> 4 H2O + 6 Oxidized adrenal ferredoxin + 3alpha,7alpha,12alpha-Trihydroxy-5beta-cholestanoate  (system)
   Genes: COCSADRAFT_143540 or COCSADRAFT_37040 or COCSADRAFT_40532 or COCSADRAFT_188512 or COCSADRAFT_34883 or COCSADRAFT_185915
   Note: Included by getKEGGModelForOrganism (using HMMs)

226. secalciferol,adrenodoxin:oxygen oxidoreductase (1-hydroxylating) (R11324), EC 1.14.15.18
   Oxygen + 2 H+ + 2 Reduced adrenal ferredoxin + Secalciferol <-> H2O + Oxidized adrenal ferredoxin + Calcitetrol  (system)
   Genes: COCSADRAFT_99931 or COCSADRAFT_143540 or COCSADRAFT_37040 or COCSADRAFT_40532 or COCSADRAFT_188512 or COCSADRAFT_34883 or COCSADRAFT_185915 or COCSADRAFT_149435 or COCSADRAFT_341790 or COCSADRAFT_176329 or COCSADRAFT_197249 or COCSADRAFT_135263
   Note: Included by getKEGGModelForOrganism (using HMMs)

227. 3alpha,7alpha,12alpha-trihydroxy-5beta-cholestanate:CoA ligase (AMP-forming) (R04580), EC 6.2.1.7
   ATP + CoA + 3alpha,7alpha,12alpha-Trihydroxy-5beta-cholestanoate <-> Diphosphate + AMP + 3alpha,7alpha,12alpha-Trihydroxy-5beta-cholestanoyl-CoA  (system)
   Genes: COCSADRAFT_114112 or COCSADRAFT_129745 or COCSADRAFT_130829
   Note: Included by getKEGGModelForOrganism (using HMMs)

228. pseudouridine-5'-phosphate phosphohydrolase (R11180), EC 3.1.3.96
   H2O + Pseudouridine 5'-phosphate <-> Orthophosphate + Pseudouridine  (system)
   Genes: COCSADRAFT_39251
   Note: Included by getKEGGModelForOrganism (using HMMs)

229. R11316, EC 3.2.1.52
   H2O + (GlcNAc)4(LFuc)1(Man)3(Xyl)1(Asn)1 <-> N-Acetyl-D-glucosamine + G10665  (system)
   Genes: XP_007695599.1 or XP_007700591.1
   Note: Included by getKEGGModelForOrganism (using HMMs)

230. R11442, EC 1.14.14.37
   (E)-4-Hydroxyphenylacetaldehyde oxime <-> (Z)-4-Hydroxyphenylacetaldehyde oxime  (system)
   Genes: COCSADRAFT_90707 or COCSADRAFT_144700 or COCSADRAFT_241315
   Note: Included by getKEGGModelForOrganism (using HMMs)

231. rxn02998 (R04306), EC 1.14.14.37
   (Z)-4-Hydroxyphenylacetaldehyde oxime <-> H2O + 4-Hydroxyphenylacetonitrile  (system)
   Genes: COCSADRAFT_90707 or COCSADRAFT_144700 or COCSADRAFT_241315
   Note: Included by getKEGGModelForOrganism (using HMMs)

232. jasmonoyl-L amino acid amidohydrolase (R11622), EC 3.5.1.127
   H2O + Jasmonoyl-L-amino acid <-> L-Amino acid + (-)-Jasmonic acid  (system)
   Genes: COCSADRAFT_35484
   Note: Included by getKEGGModelForOrganism (using HMMs)

233. (S)-2-amino-6-oxohexanoate:NADP+ oxidoreductase (ATP-forming) (R11679), EC 1.2.1.95
   ATP + NADPH + H+ + L-2-Aminoadipate -> NADP+ + Diphosphate + AMP + L-2-Aminoadipate 6-semialdehyde  (system)
   Genes: XP_007694654.1 or COCSADRAFT_358216 or COCSADRAFT_354229 or COCSADRAFT_121744
   Note: Included by getKEGGModelForOrganism (using HMMs)

234. R11762, EC 1.1.1.153
   6-Lactoyl-5,6,7,8-tetrahydropterin <-> 6-(1'-Hydroxy-2'-oxopropyl)-tetrahydropterin  (system)
   Genes: COCSADRAFT_98312
   Note: Included by getKEGGModelForOrganism (using HMMs)

235. fatty acid carboxy-lyase (light-dependent, alkane-forming) (R11915), EC 4.1.1.106
   hn + Long-chain fatty acid <-> CO2 + Long-chain alkane  (system)
   Genes: COCSADRAFT_89487 or COCSADRAFT_159314 or COCSADRAFT_41871 or XP_007700224.1 or XP_007694979.1 or COCSADRAFT_342138 or COCSADRAFT_149856 or COCSADRAFT_89072 or COCSADRAFT_41121 or XP_007704151.1
   Note: Included by getKEGGModelForOrganism (using HMMs)

236. R12933, EC 6.3.3.3
   CO2 + 7,8-Diaminononanoate <-> 8-Amino-7-(carboxyamino)nonanoate  (system)
   Genes: COCSADRAFT_40231
   Note: Included by getKEGGModelForOrganism (using HMMs)

237. dIMP phosphohydrolase (R12958), EC 3.1.3.5, 3.1.3.89
   H2O + 2'-Deoxyinosine 5'-phosphate -> Orthophosphate + Deoxyinosine  (system)
   Genes: COCSADRAFT_32652 or COCSADRAFT_172510 or COCSADRAFT_171381
   Note: Included by getKEGGModelForOrganism (using HMMs)

238. 8-[(1R,2R)-3-oxo-2-{(Z)-pent-2-enyl}cyclopentyl]octanoate:NADP+ 4-oxidoreductase (R12992), EC 1.3.1.42
   NADP+ + 8-[(1R,2R)-3-Oxo-2-{(Z)-pent-2-enyl}cyclopentyl]octanoate <-> NADPH + H+ + (9R,13R)-12-Oxo-phytodienoic acid  (system)
   Genes: COCSADRAFT_129703
   Note: Included by getKEGGModelForOrganism (using HMMs)

239. 11alpha-hydroxy-9,15-dioxoprostanoate:NAD+ Delta13-oxidoreductase (R13041), EC 1.3.1.48
   NAD+ + 11alpha-Hydroxy-9,15-dioxoprostanoate <-> NADH + H+ + (13E)-11alpha-Hydroxy-9,15-dioxoprost-13-enoate  (system)
   Genes: COCSADRAFT_32238 or COCSADRAFT_119529 or COCSADRAFT_40733
   Note: Included by getKEGGModelForOrganism (using HMMs)

240. 11alpha-hydroxy-9,15-dioxoprostanoate:NADP+ Delta13-oxidoreductase (R13042), EC 1.3.1.48
   NADP+ + 11alpha-Hydroxy-9,15-dioxoprostanoate <-> NADPH + H+ + (13E)-11alpha-Hydroxy-9,15-dioxoprost-13-enoate  (system)
   Genes: COCSADRAFT_32238 or COCSADRAFT_119529 or COCSADRAFT_40733
   Note: Included by getKEGGModelForOrganism (using HMMs)

241. myo-inositol-pentakisphosphate phosphohydrolase (R13243), EC 3.1.3.62
   H2O + D-myo-Inositol 1,2,4,5,6-pentakisphosphate <-> Orthophosphate + 1D-myo-Inositol 1,2,5,6-tetrakisphosphate  (system)
   Genes: COCSADRAFT_35409 or COCSADRAFT_119309 or COCSADRAFT_105173 or COCSADRAFT_146242 or COCSADRAFT_136025
   Note: Included by getKEGGModelForOrganism (using HMMs)

242. myo-inositol-tetrakisphosphate phosphohydrolase (R13244), EC 3.1.3.62
   H2O + 1D-myo-Inositol 1,2,5,6-tetrakisphosphate <-> Orthophosphate + 1D-myo-Inositol 1,2,6-trisphosphate  (system)
   Genes: COCSADRAFT_35409 or COCSADRAFT_119309 or COCSADRAFT_105173 or COCSADRAFT_146242 or COCSADRAFT_136025
   Note: Included by getKEGGModelForOrganism (using HMMs)

243. myo-inositol-trisphosphate phosphohydrolase (R13245), EC 3.1.3.62
   H2O + 1D-myo-Inositol 1,2,6-trisphosphate <-> Orthophosphate + 1D-myo-Inositol 1,2-bisphosphate  (system)
   Genes: COCSADRAFT_35409 or COCSADRAFT_119309 or COCSADRAFT_105173 or COCSADRAFT_146242 or COCSADRAFT_136025
   Note: Included by getKEGGModelForOrganism (using HMMs)

244. myo-inositol-bisphosphate phosphohydrolase (R13246), EC 3.1.3.62
   H2O + 1D-myo-Inositol 1,2-bisphosphate <-> Orthophosphate + 1D-myo-Inositol 2-phosphate  (system)
   Genes: COCSADRAFT_35409 or COCSADRAFT_119309 or COCSADRAFT_105173 or COCSADRAFT_146242 or COCSADRAFT_136025
   Note: Included by getKEGGModelForOrganism (using HMMs)

245. alpha-L-rhamnosyl-(1->4)-D-glucuronate lyase (R13297), EC 4.2.2.28
   alpha-L-Rhamnosyl-(1->4)-D-glucuronate <-> L-Rhamnose + 4-Deoxy-L-threo-hex-4-enopyranuronate  (system)
   Genes: COCSADRAFT_351760
   Note: Included by getKEGGModelForOrganism (using HMMs)

246. beta-aminopropionitrile aminohydrolase (R00917)
   Ammonia + beta-Alanine <-> 2 H2O + 3-Aminopropiononitrile  (system)

247. lysolecithin 2,3-acylmutase (R03334), EC 5.4.1.1
   2-Acyl-sn-glycero-3-phosphocholine <-> 1-Acyl-sn-glycero-3-phosphocholine  (system)

248. arachidonate 5-lipoxygenase (R08527), EC 1.13.11.34
   Oxygen + Arachidonate <-> H2O + Leukotriene A4  (system)

249. [protein]-N-pros-phospho-L-histidine phosphohydrolase (R11258), EC 3.9.1.3
   H2O + Protein N(pi)-phospho-L-histidine <-> Orthophosphate + Protein histidine  (system)

250. 3-hydroxy-L-kynurenine:glyoxylate aminotransferase (cyclizing) (R12693), EC 2.6.1.63
   Glyoxylate + 3-Hydroxy-L-kynurenine <-> H2O + Glycine + Xanthurenic acid  (system)

251. NADPH:acceptor oxidoreductase (R00282), EC 1.6.99.1
   NADPH + Acceptor + H+ <-> NADP+ + Reduced acceptor  (system)
   Genes: COCSADRAFT_129703
   Note: Included by getKEGGModelForOrganism (using HMMs)

252. monophenol,L-dopa:oxygen oxidoreductase (R04693), EC 1.14.18.1
   Oxygen + Reduced acceptor + (S)-N-Methylcoclaurine <-> H2O + Acceptor + 3'-Hydroxy-N-methyl-(S)-coclaurine  (system)
   Genes: COCSADRAFT_196077 or COCSADRAFT_195337 or COCSADRAFT_107681 or COCSADRAFT_358132 or COCSADRAFT_195395 or COCSADRAFT_190822 or COCSADRAFT_193604
   Note: Included by getKEGGModelForOrganism (using HMMs)

Boundary reactions, system, enters the system: D-Glucose; H2O; Orthophosphate; Oxygen; Ammonia; Sulfate; 4-Aminobenzoate; Riboflavin; Thiamine; Biotin; Folate; Nicotinate.